MapMan bin: Protein modification > glycosylation > N-linked glycosylation > DPMS dolichol-phosphate-mannose synthase complex > catalytic component DPMS1
Species: Schrenkiella parvula
Database: MapMan bin assignment (PLAZA 5.0)
Identifier: 18.1.1.2.1
Parent bin: Protein modification > glycosylation > N-linked glycosylation > DPMS dolichol-phosphate-mannose synthase complex

Genes assigned to this bin (1):
- Sp1g18280
